Organism: Schrenkiella parvula
Source: MapMan bin assignment (PLAZA 5.0)

Component (4):
Sp3g14400, Sp4g20520, Sp5g15190, Sp6g40720

Glutaminase component (1):
Sp6g22110

MapMan bin: Coenzyme metabolism > pyridoxalphosphate biosynthesis > pyridoxal 5'-phosphate synthase complex
Identifier: 7.7.1
Parent bin: Coenzyme metabolism > pyridoxalphosphate biosynthesis
Child terms with annotated genes: Coenzyme metabolism > pyridoxalphosphate biosynthesis > pyridoxal 5'-phosphate synthase complex > synthase component (4); Coenzyme metabolism > pyridoxalphosphate biosynthesis > pyridoxal 5'-phosphate synthase complex > glutaminase component (1)
